7,8-dihydroneopterin triphosphate biosynthesis in Aquipluma nitroreducens

Class: Cofactor biosynthesis. Proteins placed by automatic annotation (unreviewed entries).

Sub-pathway: 7,8-dihydroneopterin triphosphate from GTP
Step 1 of 1: GTP cyclohydrolase I (EC 3.5.4.16). Genes: folE (AQPE_3802, A0A5K7SDS5), folE (AQPE_5077, A0A5K7SGY5)
  GTP + H2O = 7,8-dihydroneopterin 3'-triphosphate + formate + H(+) [RHEA:17473]
